# AALP_AA6G293500 targets

Organism: Arabis alpina
Source: PlantRegMap
Method: promoter scan with the factor's binding motif, no further support

Genes with the motif in their promoter (286):
AALP_AA7G127800, AALP_AA6G282000, AALP_AA1G162100, AALP_AA3G206400, AALP_AA6G342800, AALP_AA1G108800, AALP_AA6G340200, AALP_AA6G245100, AALP_AA6G341400, AALP_AAs43732U000100, AALP_AA2G112800, AALP_AAs60129U000100, AALP_AA1G197900, AALP_AAs45999U000700, AALP_AA5G161200, AALP_AA7G118900, AALP_AAs50814U000200, AALP_AAs50543U000100, AALP_AAs61778U000100, AALP_AA6G072900, AALP_AA3G133900, AALP_AA6G214600, AALP_AA3G161200, AALP_AAs63146U000100, AALP_AAs43195U000100,
AALP_AA5G248500, AALP_AAs48852U000100, AALP_AAs42316U000100, AALP_AA8G346800, AALP_AAs62710U000200, AALP_AA7G217500, AALP_AA4G141800, AALP_AA7G178900, AALP_AA6G301100, AALP_AAs42588U000100, AALP_AA5G265400, AALP_AA7G145900, AALP_AA1G011800, AALP_AA3G043500, AALP_AA6G198900, AALP_AA8G165300, AALP_AA5G103000, AALP_AA8G080000, AALP_AA8G515800, AALP_AAs45037U000200, AALP_AA8G205000, AALP_AA3G157800, AALP_AA1G197600, AALP_AA3G242300, AALP_AA8G306300,
AALP_AA5G086600, AALP_AA7G146800, AALP_AA6G099700, AALP_AA1G289400, AALP_AA2G060300, AALP_AA1G323500, AALP_AA5G064400, AALP_AAs46422U000100, AALP_AA6G051900, AALP_AAs72781U000100, AALP_AA8G332500, AALP_AA2G031300, AALP_AA1G008500, AALP_AA7G103500, AALP_AA4G172200, AALP_AA8G209000, AALP_AA2G165600, AALP_AA4G185600, AALP_AA4G126100, AALP_AA3G308900, AALP_AA8G316200, AALP_AA6G231900, AALP_AAs60104U000300, AALP_AA4G091300, AALP_AA5G172300,
AALP_AA3G033700, AALP_AAs68101U000100, AALP_AAs60104U000600, AALP_AA7G092600, AALP_AA2G105300, AALP_AA3G005800, AALP_AA6G180800, AALP_AA1G149400, AALP_AAs58182U000100, AALP_AA6G084300, AALP_AA8G275400, AALP_AAs67346U000200, AALP_AA3G344100, AALP_AA8G409700, AALP_AAs39862U000100, AALP_AA8G356400, AALP_AA2G236300, AALP_AA7G130000, AALP_AA3G157900, AALP_AA8G286100, AALP_AAs52695U000100, AALP_AA3G125500, AALP_AA1G249900, AALP_AA5G090700, AALP_AA6G188600,
AALP_AA6G121300, AALP_AA7G180300, AALP_AA6G230600, AALP_AAs51685U000100, AALP_AA1G073500, AALP_AA2G132600, AALP_AA6G170900, AALP_AA8G064600, AALP_AA8G422000, AALP_AA8G439000, AALP_AA8G205700, AALP_AA4G065600, AALP_AAs51563U000100, AALP_AAs43988U000100, AALP_AA6G221000, AALP_AA4G090000, AALP_AAs56901U000200, AALP_AAs63571U000300, AALP_AA6G196900, AALP_AA2G131200, AALP_AA6G335700, AALP_AA4G151200, AALP_AA8G346900, AALP_AA3G012100, AALP_AAs68711U000100,
AALP_AAs57597U000300, AALP_AA3G175100, AALP_AA5G061600, AALP_AA6G208700, AALP_AAs62195U000100, AALP_AA6G281900, AALP_AA3G024800, AALP_AA6G050600, AALP_AA8G008400, AALP_AA1G267400, AALP_AA7G018200, AALP_AA7G152200, AALP_AA3G242400, AALP_AA2G179100, AALP_AA8G394600, AALP_AA7G145000, AALP_AA3G271700, AALP_AAs67063U000100, AALP_AA8G310100, AALP_AA1G158300, AALP_AA3G286900, AALP_AAs51134U000100, AALP_AA5G204500, AALP_AA7G135900, AALP_AA6G278200,
AALP_AA8G341400, AALP_AAs75044U000100, AALP_AAs74153U000300, AALP_AA2G057400, AALP_AA5G184300, AALP_AAs39369U000100, AALP_AA3G348000, AALP_AA3G133800, AALP_AA3G320200, AALP_AA8G343000, AALP_AA2G231000, AALP_AA6G171600, AALP_AA7G066900, AALP_AA1G220200, AALP_AA2G220900, AALP_AA6G246200, AALP_AA5G086500, AALP_AA3G308000, AALP_AAs56901U000600, AALP_AA2G103100, AALP_AAs67532U000700, AALP_AA2G191400, AALP_AA3G012000, AALP_AAs69275U000100, AALP_AA5G122900,
AALP_AA8G488100, AALP_AA8G282000, AALP_AA8G314800, AALP_AA8G218300, AALP_AA3G200600, AALP_AAs68695U000300, AALP_AA2G067800, AALP_AA6G110500, AALP_AA7G193900, AALP_AA4G107200, AALP_AA8G042700, AALP_AA8G202800, AALP_AA1G279400, AALP_AA7G130200, AALP_AA8G332400, AALP_AA3G183700, AALP_AA6G084800, AALP_AA6G041800, AALP_AA6G169300, AALP_AA5G159900, AALP_AA3G231000, AALP_AA7G136900, AALP_AA1G264600, AALP_AA6G224900, AALP_AA7G145500,
AALP_AA6G076600, AALP_AAs69829U000200, AALP_AA8G118900, AALP_AA1G209300, AALP_AAs57561U000200, AALP_AA8G265600, AALP_AA2G004000, AALP_AAs45999U000900, AALP_AAs52520U000200, AALP_AA5G246900, AALP_AA6G193900, AALP_AAs55131U000100, AALP_AA2G083000, AALP_AAs50665U000700, AALP_AA5G107300, AALP_AAs67875U000300, AALP_AA6G191100, AALP_AA2G074400, AALP_AA6G115500, AALP_AA3G343300, AALP_AAs40498U000900, AALP_AA3G190000, AALP_AA8G202900, AALP_AA1G249500, AALP_AA6G143200,
AALP_AAs42226U000400, AALP_AA2G090700, AALP_AAs63292U000100, AALP_AA8G407100, AALP_AAs47043U000100, AALP_AA7G230600, AALP_AA3G338500, AALP_AA3G116700, AALP_AA8G314700, AALP_AAs41740U000300, AALP_AA3G204500, AALP_AA5G000300, AALP_AAs63758U000200, AALP_AAs55242U000300, AALP_AA8G025600, AALP_AA5G184900, AALP_AAs39363U000300, AALP_AA1G159300, AALP_AA8G071300, AALP_AA2G134100, AALP_AA8G257100, AALP_AA1G158700, AALP_AA8G500000, AALP_AA7G174300, AALP_AA8G332700,
AALP_AA2G238100, AALP_AAs44740U000100, AALP_AA7G047500, AALP_AA2G025300, AALP_AA5G071300, AALP_AAs70313U000100, AALP_AA3G011500, AALP_AA1G217100, AALP_AA8G334700, AALP_AA2G061100, AALP_AA3G185700, AALP_AA5G028800, AALP_AA1G291000, AALP_AA6G098800, AALP_AA2G051300, AALP_AA7G130800, AALP_AA3G237500, AALP_AA7G093500, AALP_AA2G103600, AALP_AA3G035100, AALP_AA6G222800, AALP_AA4G103800, AALP_AA8G186800, AALP_AAs57819U000100, AALP_AAs39140U000200,
AALP_AA2G018800, AALP_AA8G422600, AALP_AA4G114000, AALP_AA4G239800, AALP_AAs52786U000400, AALP_AA3G057900, AALP_AAs66813U000100, AALP_AA1G197800, AALP_AA1G211000, AALP_AA1G335100, AALP_AA1G043500
